A KEGG organism pathway
Organism: Chryseobacterium piperi (Prokaryotes > Bacteria > Bacteroidota > Chryseobacterium)
Genes are placed on KEGG's reference pathway by orthology. The organism may not use every step.

[Genes]
* CJF12_16035: undecaprenyl/decaprenyl-phosphate alpha-N-acetylglucosaminyl 1-phosphate transferase [K02851; EC 2.7.8.33, 2.7.8.35]
* CJF12_03770: serine acetyltransferase [K00640; EC 2.3.1.30]
* CJF12_12805: serine acetyltransferase [K00640; EC 2.3.1.30]

This pathway is Exopolysaccharide biosynthesis - Chryseobacterium piperi.
KEGG pathway cpip00543
Class: Metabolism > Glycan biosynthesis and metabolism
